Galactose metabolism in Gossypium lobatum

Class: Carbohydrate metabolism. Proteins placed by automatic annotation (unreviewed entries).

Member: UDP-glucose 4-epimerase (EC 5.1.3.2). Genes: Golob_015754 (A0A7J8M228), Golob_002024 (A0A7J8N473), Golob_027717 (A0A7J8NK63)
  UDP-alpha-D-glucose = UDP-alpha-D-galactose [RHEA:22168]
